Phosphatidylglycerol biosynthesis in Shigella dysenteriae Sd197

Class: Phospholipid metabolism. Proteins placed by automatic annotation (unreviewed entries).

Sub-pathway: phosphatidylglycerol from CDP-diacylglycerol
Step 2 of 2: phosphatidylglycerophosphatase (EC 3.1.3.27). Genes: pgpA (SDY_0316, Q32JH2)
  a 1,2-diacyl-sn-glycero-3-phospho-(1'-sn-glycero-3'-phosphate) + H2O = a 1,2-diacyl-sn-glycero-3-phospho-(1'-sn-glycerol) + phosphate [RHEA:33751]
